A KEGG organism pathway
Organism: Microcaecilia unicolor (Eukaryotes > Animals > Amphibians > Gymnophiona)
Projected from a reference pathway through KEGG orthologs, so not all of it need apply to this organism.

## Interactions and regulation (reference wiring, genes placed by orthology)
* RSPO1 group (RSPO1, RSPO2, RSPO3, 115458865 [RSPO1]) is linked to LGR4/LGR5/LGR6 (relation type not given).
* RSPO1 group inhibits RNF43 and ZNRF3.
* ZNRF3 inhibits FZD2 group (FZD2, FZD3, FZD4, FZD8, FZD5, FZD6, FZD1, FZD7, FZD9, FZD10, 115459635 [FZD2]).
* FZD2 group acts indirectly on DVL2/DVL3/DVL1.
* DVL2/DVL3/DVL1 inhibits GSK3B.
* DVL2/DVL3/DVL1 binds CSNK2A2 group (CSNK2A2, CSNK2A1, CSNK2B, 115481564 [CSNK2A]).
* GSK3B binds 115479030 [FRAT2].
* GSK3B inhibits CTNNB1 by phosphorylation.
* 115479030 [FRAT2] binds DVL2/DVL3/DVL1.
* CTNNB1 activates TCF7 group (TCF7, TCF7L1, TCF7L2, LEF1).
* TCF7 group induces expression of MYC, JUN, FOSL1, CCND1 group (CCND1, CCND2, CCND3, 115465024 [CCND1]) and PPARD.
* RNF43 inhibits FZD2 group.
* PORCN/115462000 [PORCN] activates WNT2 group (WNT2, WNT2B, WNT3A, WNT3, WNT4, WNT5A, WNT5B, WNT6, WNT7A, WNT7B, WNT9A, WNT9B, WNT10B, WNT10A, WNT11, WNT16, WNT1, 115458051 [WNT4], 115463598 [WNT7], 115474174 [WNT11]).
* WNT2 group activates FZD2 group and LRP6.
* LRP6 binds FZD2 group.
* CER1/DAND5 inhibits WNT2 group.
* NOTUM/115475983 [NOTUM]/115475984 [NOTUM] inhibits WNT2 group.
* SFRP1 group (SFRP1, SFRP2, FRZB, SFRP4) inhibits WNT2 group and FZD2 group.
* CXXC4 inhibits DVL2/DVL3/DVL1.
* PRKACB/115466106 [PKA] binds PSEN1.
* PRKACB/115466106 [PKA] inhibits GSK3B.
* PRKACB/115466106 [PKA] phosphorylates CTNNB1.
* PSEN1 activates CTNNB1.
* CSNK1A1 binds AXIN1/AXIN2 and CTNNB1.
* AXIN1/AXIN2 binds 115474896 [CSNK1E]/115474908 [CSNK1E], DVL2/DVL3/DVL1, GSK3B and CTNNB1.
* LZTS2/115459324 [LZTS2] inhibits CTNNB1.
* MAP3K7 phosphorylates NLK/115474059 [NLK].
* NLK/115474059 [NLK] inhibits TCF7 group by phosphorylation.
* CHD8 inhibits CTNNB1.
* RUVBL1 binds TCF7 group and CTNNB1.
* SMAD4/115462885 [SMAD4] activates TCF7 group.
* EP300/CREBBP binds TCF7 group.
* WIF1 inhibits WNT2 group.
* DKK2/DKK4/DKK1 inhibits LRP6.
* SOST inhibits LRP6.
* BAMBI activates LRP6 and FZD2 group by binding.
* BAMBI activates DVL2/DVL3/DVL1.
* APCDD1L/APCDD1 inhibits WNT2 group and LRP6.
* NKD1 activates DVL2/DVL3/DVL1.
* NKD1 inhibits DVL2/DVL3/DVL1.
* DVL2/DVL3/DVL1 acts indirectly on RAC1/RAC2.
* DVL2/DVL3/DVL1 binds PRICKLE3/PRICKLE2/PRICKLE1.
* RAC1/RAC2 activates MAPK10/MAPK8/MAPK9.
* TP53 acts indirectly on SIAH1.
* SIAH1 binds CACYBP and CTNNB1.
* CACYBP binds SKP1.
* SKP1 binds TBL1X/TBL1XR1.
* TBL1X/TBL1XR1 ubiquitinates CTNNB1.
* BTRC/115476819 [FBXW1_11] ubiquitinates CTNNB1.
* BTRC/115476819 [FBXW1_11] binds SKP1.
* SKP1 binds CUL1.
* CUL1 binds RBX1.
* CTNNBIP1 inhibits CTNNB1.
* MCC inhibits CCAR2.
* CCAR2 inhibits SIRT1.
* SIRT1 inhibits CTNNB1.
* SOX17 inhibits TCF7 group.
* CTBP1/CTBP2/115476923 [CTBP] inhibits TCF7 group.
* TLE4 inhibits TCF7 group.
* CTNND2 inhibits TCF7 group.
* RHOA/RHOC/115463466 [RHOA] acts indirectly on MAPK10/MAPK8/MAPK9.
* RHOA/RHOC/115463466 [RHOA] dissociates from DAAM2/DAAM1.
* RHOA/RHOC/115463466 [RHOA] activates ROCK2.
* DAAM2/DAAM1 binds DVL2/DVL3/DVL1.
* WNT11/115474174 [WNT11] activates FZD2 group.
* FZD2 group binds GPC4, ROR1/ROR2/115459210 [ROR2] and RYK.
* INVS binds DVL2/DVL3/DVL1.
* WNT5A/WNT5B activates FZD2 group.
* FZD2 group acts indirectly on PLCB1 group (PLCB1, PLCB4, PLCB2, PLCB3, 115459092 [PLCB]).
* PLCB1 group is linked to CAMK2D group (CAMK2D, CAMK2B, CAMK2G, CAMK2A), PPP3CA group (PPP3CA, PPP3CC, PPP3R1, 115470365 [PPP3C], 115470367 [PPP3C]) and PRKCA/PRKCB/PRKCG via Calcium cation.
* PPP3CA group dephosphorylates NFATC1 group (NFATC1, NFATC2, NFATC3, NFATC4).

## Genes
* 115462000: protein-serine O-palmitoleoyltransferase porcupine-like [K00181; EC 2.3.1.250]
* PORCN (115463453): protein-serine O-palmitoleoyltransferase porcupine [K00181; EC 2.3.1.250]
* WNT2 (115479088): wingless-type MMTV integration site family, member 2 [K00182]
* WNT2B (115482162): wingless-type MMTV integration site family, member 2 [K00182]
* WNT3A (115466192): wingless-type MMTV integration site family, member 3 [K00312]
* WNT3 (115481396): wingless-type MMTV integration site family, member 3 [K00312]
* 115458051: wingless-type MMTV integration site family, member 4 [K00408]
* WNT4 (115482630): wingless-type MMTV integration site family, member 4 [K00408]
* WNT5A (115472831): wingless-type MMTV integration site family, member 5 [K00444]
* WNT5B (115478251): wingless-type MMTV integration site family, member 5 [K00444]
* WNT6 (115474050): wingless-type MMTV integration site family, member 6 [K00445]
* 115463598: wingless-type MMTV integration site family, member 7 [K00572]
* WNT7A (115473014): wingless-type MMTV integration site family, member 7 [K00572]
* WNT7B (115477242): wingless-type MMTV integration site family, member 7 [K00572]
* WNT9A (115466184): wingless-type MMTV integration site family, member 9 [K01064]
* WNT9B (115481395): wingless-type MMTV integration site family, member 9 [K01064]
* WNT10B (115465936): wingless-type MMTV integration site family, member 10 [K01357]
* WNT10A (115474015): wingless-type MMTV integration site family, member 10 [K01357]
* WNT11 (115467838): wingless-type MMTV integration site family, member 11 [K01384]
* 115474174: wingless-type MMTV integration site family, member 11 [K01384]
* WNT16 (115479252): wingless-type MMTV integration site family, member 16 [K01558]
* CER1 (115462030): cerberus 1 [K01645]
* DAND5 (115464321): cerberus 1 [K01645]
* WIF1 (115478668): WNT inhibitory factor 1 [K01691]
* CTNNB1 (115474034): catenin beta 1 [K02105]
* AXIN1 (115476252): axin 1 [K02157]
* DKK2 (115462530): dickkopf 1/2/4 [K02165]
* DKK4 (115468120): dickkopf 1/2/4 [K02165]
* DKK1 (115470146): dickkopf 1/2/4 [K02165]
* SFRP1 (115469305): secreted frizzled-related protein 1 [K02166]
* SFRP2 (115462689): secreted frizzled-related protein 2 [K02176]
* SFRP4 (115460172): secreted frizzled-related protein 4 [K02185]
* 115459635: LOW QUALITY PROTEIN: frizzled-2-like [K02235]
* FZD2 (115482208): frizzled-2 [K02235]
* FZD3 (115467038): frizzled-3 [K02329]
* DVL2 (115457770): segment polarity protein dishevelled [K02353]
* DVL3 (115478711): segment polarity protein dishevelled [K02353]
* DVL1 (115482477): segment polarity protein dishevelled [K02353]
* FZD4 (115468439): frizzled-4 isoform X1 [K02354]
* FZD8 (115467192): frizzled-8 [K02375]
* FZD5 (115474559): frizzled-5 [K02375]
* FZD6 (115479573): frizzled-6 [K02376]
* FZD1 (115468429): frizzled-1 [K02432]
* FZD7 (115474775): frizzled-7 [K02432]
* TCF7 (115475827): transcription factor 7 [K02620]
* PRKCA (115473473): protein kinase C alpha type isoform X1 [K02677; EC 2.7.11.13]
* FZD9 (115456606): frizzled-9 [K02842]
* FZD10 (115480358): frizzled-10 [K02842]
* LRP6 (115477321): low density lipoprotein receptor-related protein 5/6 [K03068]
* GSK3B (115470652): LOW QUALITY PROTEIN: glycogen synthase kinase-3 beta [K03083; EC 2.7.11.26]
* SKP1 (115475708): S-phase kinase-associated protein 1 [K03094]
* 115479030: frequently rearranged in advanced T-cell lymphomas 2 [K03096]
* CSNK2A2 (115470413): casein kinase II subunit alpha' [K03097; EC 2.7.11.1]
* CSNK2A1 (115475718): LOW QUALITY PROTEIN: casein kinase II subunit alpha [K03097; EC 2.7.11.1]
* 115481564: casein kinase II subunit alpha-like isoform X1 [K03097; EC 2.7.11.1]
* CSNK2B (115466306): casein kinase II subunit beta [K03115]
* WNT1 (115464883): wingless-type MMTV integration site family, member 1 [K03209]
* NKD1 (115470802): naked cuticle [K03213]
* CXXC4 (115462119): Dvl-binding protein IDAX [K03344]
* CUL1 (115470481): cullin-1 [K03347]
* BTRC (115470008): F-box and WD-40 domain protein 1/11 [K03362]
* 115476819: F-box and WD-40 domain protein 1/11 [K03362]
* RBX1 (115460141): E3 ubiquitin-protein ligase RBX1 [K03868; EC 2.3.2.32]
* LGR5 (115477478): leucine-rich repeat-containing G-protein coupled receptor 5 [K04308]
* LGR4 (115468742): leucine-rich repeat-containing G-protein coupled receptor 4 [K04309]
* 115466106: cAMP-dependent protein kinase catalytic subunit alpha-like [K04345; EC 2.7.11.11]
* PRKACB (115471878): cAMP-dependent protein kinase catalytic subunit beta isoform X1 [K04345; EC 2.7.11.11]
* PPP3CA (115461143): serine/threonine-protein phosphatase 2B catalytic subunit alpha isoform isoform X1 [K04348; EC 3.1.3.16]
* PPP3CC (115469410): serine/threonine-protein phosphatase 2B catalytic subunit gamma isoform isoform X1 [K04348; EC 3.1.3.16]
* 115470365: LOW QUALITY PROTEIN: serine/threonine-protein phosphatase 2B catalytic subunit beta isoform-like [K04348; EC 3.1.3.16]
* 115470367: serine/threonine-protein phosphatase 2B catalytic subunit beta isoform isoform X1 [K04348; EC 3.1.3.16]
* MYC (115480440): Myc proto-oncogene protein [K04377]
* AXIN2 (115473476): axin 2 [K04385]
* RAC1 (115475735): Ras-related C3 botulinum toxin substrate 1 [K04392]
* MAP3K7 (115467272): mitogen-activated protein kinase kinase kinase 7 isoform X1 [K04427; EC 2.7.11.25]
* MAPK10 (115461062): mitogen-activated protein kinase 10 isoform X1 [K04440; EC 2.7.11.24]
* MAPK8 (115470198): mitogen-activated protein kinase 8 isoform X1 [K04440; EC 2.7.11.24]
* MAPK9 (115476478): LOW QUALITY PROTEIN: mitogen-activated protein kinase 9 [K04440; EC 2.7.11.24]
* NFATC1 (115475855): nuclear factor of activated T-cells, cytoplasmic 1 [K04446]
* JUN (115472249): transcription factor AP-1 [K04448]
* TP53 (115457986): cellular tumor antigen p53 isoform X1 [K04451]
* 115474059: serine/threonine-protein kinase NLK2-like [K04468; EC 2.7.11.24]
* NLK (115482462): serine/threonine-protein kinase NLK isoform X1 [K04468; EC 2.7.11.24]
* TCF7L1 (115469279): transcription factor 7-like 1 [K04490]
* TCF7L2 (115469932): transcription factor 7-like 2 [K04491]
* LEF1 (115461172): lymphoid enhancer-binding factor 1 [K04492]
* CTNNBIP1 (115482480): beta-catenin-interacting protein 1 (inhibitor of beta-catenin and Tcf-4) [K04493]
* CHD8 (115457563): chromodomain helicase DNA binding protein 8 [K04494; EC 5.6.2.-]
* SOX17 (115460364): transcription factor SOX-17 [K04495]
* CTBP1 (115461344): C-terminal-binding protein 1 isoform X1 [K04496; EC 1.1.1.428]
* CTBP2 (115471023): C-terminal-binding protein 2 [K04496; EC 1.1.1.428]
* 115476923: C-terminal-binding protein 2-like [K04496; EC 1.1.1.428]
* TLE4 (115463313): transducin-like enhancer protein 4 isoform X1 [K04497]
* EP300 (115470105): LOW QUALITY PROTEIN: histone acetyltransferase p300 [K04498; EC 2.3.1.48]
* CREBBP (115475663): CREB-binding protein [K04498; EC 2.3.1.48]
* RUVBL1 (115472791): ruvB-like 1 [K04499; EC 5.6.2.4]
* 115462885: mothers against decapentaplegic homolog 4 [K04501]
* SMAD4 (115462887): mothers against decapentaplegic homolog 4 [K04501]
* FOSL1 (115481040): fos-like antigen 1 [K04502]
* 115465024: G1/S-specific cyclin-D1 [K04503]
* CCND1 (115468768): G1/S-specific cyclin-D1 [K04503]
* PPARD (115481507): peroxisome proliferator-activated receptor delta [K04504]
* PSEN1 (115477778): presenilin 1 [K04505; EC 3.4.23.-]
* SIAH1 (115470813): E3 ubiquitin-protein ligase SIAH1 isoform X1 [K04506; EC 2.3.2.27]
* CACYBP (115472152): calcyclin binding protein [K04507]
* TBL1X (115469207): transducin (beta)-like 1 [K04508]
* TBL1XR1 (115479109): transducin (beta)-like 1 [K04508]
* PRICKLE3 (115463594): prickle [K04511]
* PRICKLE2 (115472127): prickle [K04511]
* PRICKLE1 (115478728): prickle [K04511]
* DAAM2 (115465349): dishevelled associated activator of morphogenesis [K04512]
* DAAM1 (115477456): dishevelled associated activator of morphogenesis [K04512]
* 115463466: Ras homolog gene family, member A [K04513]
* RHOA (115471681): Ras homolog gene family, member A [K04513]
* RHOC (115481361): Ras homolog gene family, member A [K04513]
* CAMK2D (115461186): calcium/calmodulin-dependent protein kinase type II subunit delta isoform X1 [K04515; EC 2.7.11.17]
* CAMK2B (115469258): calcium/calmodulin-dependent protein kinase type II subunit beta isoform X1 [K04515; EC 2.7.11.17]
* CAMK2G (115470330): calcium/calmodulin-dependent protein kinase type II subunit gamma isoform X1 [K04515; EC 2.7.11.17]
* CAMK2A (115476084): calcium/calmodulin-dependent protein kinase type II subunit alpha isoform X1 [K04515; EC 2.7.11.17]
* CELSR1 (115479330): LOW QUALITY PROTEIN: cadherin EGF LAG seven-pass G-type receptor 1 [K04600]
* CELSR2 (115482262): cadherin EGF LAG seven-pass G-type receptor 2 [K04601]
* CELSR3 (115472470): cadherin EGF LAG seven-pass G-type receptor 3 [K04602]
* ROR1 (115472276): inactive tyrosine-protein kinase transmembrane receptor ROR1 [K05122; EC 2.7.10.1]
* 115459210: tyrosine-protein kinase transmembrane receptor ROR2-like [K05123; EC 2.7.10.1]
* ROR2 (115463254): tyrosine-protein kinase transmembrane receptor ROR2 [K05123; EC 2.7.10.1]
* RYK (115479328): tyrosine-protein kinase RYK isoform X1 [K05128; EC 2.7.10.1]
* 115459092: 1-phosphatidylinositol 4,5-bisphosphate phosphodiesterase beta-4-like [K05858; EC 3.1.4.11]
* PLCB1 (115465668): 1-phosphatidylinositol 4,5-bisphosphate phosphodiesterase beta-1 isoform X1 [K05858; EC 3.1.4.11]
* PLCB4 (115465671): 1-phosphatidylinositol 4,5-bisphosphate phosphodiesterase beta-4 [K05858; EC 3.1.4.11]
* PLCB2 (115478003): 1-phosphatidylinositol 4,5-bisphosphate phosphodiesterase beta-2 [K05858; EC 3.1.4.11]
* PLCB3 (115479646): LOW QUALITY PROTEIN: 1-phosphatidylinositol 4,5-bisphosphate phosphodiesterase beta-3 [K05858; EC 3.1.4.11]
* PPP3R1 (115465704): serine/threonine-protein phosphatase 2B regulatory subunit [K06268]
* RAC2 (115474654): Ras-related C3 botulinum toxin substrate 2 [K07860]
* GPC4 (115473681): LOW QUALITY PROTEIN: glypican-4 [K08110]
* LGR6 (115482203): leucine-rich repeat-containing G-protein coupled receptor 6 isoform X1 [K08399]
* CSNK1A1 (115476171): casein kinase I isoform X1 [K08957; EC 2.7.11.1]
* 115474896: casein kinase I [K08960; EC 2.7.11.1]
* 115474908: casein kinase I [K08960; EC 2.7.11.1]
* CCND2 (115477354): G1/S-specific cyclin-D2 [K10151]
* CCND3 (115481462): G1/S-specific cyclin-D3 [K10152]
* BAMBI (115467521): BMP and activin membrane-bound inhibitor [K10162]
* SIRT1 (115470176): NAD-dependent protein deacetylase sirtuin-1 [K11411; EC 2.3.1.286]
* RNF43 (115482641): E3 ubiquitin-protein ligase RNF43 [K15694; EC 2.3.2.27]
* ZNRF3 (115479870): E3 ubiquitin-protein ligase ZNRF3 [K16273; EC 2.3.2.27]
* SOST (115481997): sclerostin [K16834]
* NFATC2 (115476604): nuclear factor of activated T-cells, cytoplasmic 2 [K17332]
* NFATC3 (115470778): nuclear factor of activated T-cells, cytoplasmic 3 [K17333]
* NFATC4 (115458110): nuclear factor of activated T-cells, cytoplasmic 4 [K17334]
* ROCK2 (115467137): rho-associated protein kinase 2 [K17388; EC 2.7.11.39]
* 115458865: R-spondin 1 [K19471]
* RSPO1 (115480927): R-spondin 1 [K19471]
* INVS (115471409): inversin [K19626]
* PRKCB (115475655): protein kinase C beta type isoform X1 [K19662; EC 2.7.11.13]
* PRKCG (115466532): protein kinase C gamma type [K19663; EC 2.7.11.13]
* NOTUM (115471551): palmitoleoyl-protein carboxylesterase NOTUM [K19882; EC 3.1.1.98]
* 115475983: palmitoleoyl-protein carboxylesterase notum2-like [K19882; EC 3.1.1.98]
* 115475984: palmitoleoyl-protein carboxylesterase notum2-like [K19882; EC 3.1.1.98]
* ANKRD6 (115467274): ankyrin repeat domain-containing protein 6 [K21435]
* CCN4 (115460447): CCN family member 4 [K22471]
* RSPO2 (115460428): R-spondin 2 [K23097]
* RSPO3 (115464698): R-spondin 3 [K23098]
* CBY1 (115475038): protein chibby homolog 1 [K23402]
* CTNND2 (115480743): catenin delta-2 [K23491]
* SMAD3 (115459943): mothers against decapentaplegic homolog 3 [K23605]
* FRZB (115474135): secreted frizzled-related protein 3 [K25481]
* CCDC88C (115477447): protein Daple [K25811]
* APCDD1L (115476042): protein APCDD1 [K25812]
* APCDD1 (115476852): protein APCDD1 [K25812]
* CCAR2 (115469415): cell cycle and apoptosis regulator protein 2 [K25816]
* 115459324: leucine zipper putative tumor suppressor 2 [K26471]
* LZTS2 (115471099): leucine zipper putative tumor suppressor 2 [K26471]
* MCC (115463197): colorectal mutant cancer protein [K26734]

The pathway described above: Wnt signaling pathway - Microcaecilia unicolor
KEGG pathway muo04310
Class: Environmental Information Processing > Signal transduction
